Pathway: Lysine biosynthesis - Metabacillus litoralis
KEGG pathway mlit00300
Organism: Metabacillus litoralis (Prokaryotes > Bacteria > Bacilli > Metabacillus)
Genes are placed on KEGG's reference pathway by orthology. The organism may not use every step.
Class: Metabolism > Amino acid metabolism

Lysine biosynthesis, acetyl-DAP pathway, aspartate => lysine (module M00525, complete in this genome):
(1) L-Aspartate => 4-Phospho-L-aspartate. ATP + L-Aspartate <=> ADP + 4-Phospho-L-aspartate (R00480, EC 2.7.2.4). Catalysed by aspartate kinase: KDJ21_002535, KDJ21_012070, dapG (KDJ21_020930).
(2) 4-Phospho-L-aspartate => L-Aspartate 4-semialdehyde. L-Aspartate 4-semialdehyde + Orthophosphate + NADP+ <=> 4-Phospho-L-aspartate + NADPH + H+ (R02291, EC 1.2.1.11). Catalysed by aspartate-semialdehyde dehydrogenase: asd (KDJ21_020935).
(3) L-Aspartate 4-semialdehyde => (2S,4S)-4-Hydroxy-2,3,4,5-tetrahydrodipicolinate. L-Aspartate 4-semialdehyde + Pyruvate <=> (2S,4S)-4-Hydroxy-2,3,4,5-tetrahydrodipicolinate + H2O (R10147, EC 4.3.3.7). Catalysed by 4-hydroxy-tetrahydrodipicolinate synthase: dapA (KDJ21_020925).
(4) (2S,4S)-4-Hydroxy-2,3,4,5-tetrahydrodipicolinate => 2,3,4,5-Tetrahydrodipicolinate. 2,3,4,5-Tetrahydrodipicolinate + NAD+ + H2O <=> (2S,4S)-4-Hydroxy-2,3,4,5-tetrahydrodipicolinate + NADH + H+ (R04198, EC 1.17.1.8). Catalysed by 4-hydroxy-tetrahydrodipicolinate reductase: dapB (KDJ21_014780). Alternatively: 2,3,4,5-Tetrahydrodipicolinate + NADP+ + H2O <=> (2S,4S)-4-Hydroxy-2,3,4,5-tetrahydrodipicolinate + NADPH + H+ (R04199, EC 1.17.1.8). Catalysed by 4-hydroxy-tetrahydrodipicolinate reductase: dapB.
(5) 2,3,4,5-Tetrahydrodipicolinate => N-Acetyl-L-2-amino-6-oxopimelate. 2,3,4,5-Tetrahydrodipicolinate + Acetyl-CoA + H2O <=> N-Acetyl-L-2-amino-6-oxopimelate + CoA (R04364, EC 2.3.1.89). Catalysed by tetrahydrodipicolinate N-acetyltransferase: dapD (KDJ21_022430).
(6) N-Acetyl-L-2-amino-6-oxopimelate => N6-Acetyl-LL-2,6-diaminoheptanedioate. N6-Acetyl-LL-2,6-diaminoheptanedioate + 2-Oxoglutarate <=> N-Acetyl-L-2-amino-6-oxopimelate + L-Glutamate (R04467, EC 2.6.1.-). Catalysed by aminotransferase: KDJ21_022610.
(7) N6-Acetyl-LL-2,6-diaminoheptanedioate <=> LL-2,6-Diaminoheptanedioate. N6-Acetyl-LL-2,6-diaminoheptanedioate + H2O <=> Acetate + LL-2,6-Diaminoheptanedioate (R02733, EC 3.5.1.47). Catalysed by N-acetyldiaminopimelate deacetylase: KDJ21_022425.
(8) LL-2,6-Diaminoheptanedioate <=> meso-2,6-Diaminoheptanedioate (R02735, EC 5.1.1.7). Catalysed by diaminopimelate epimerase: dapF (KDJ21_010040).
(9) meso-2,6-Diaminoheptanedioate => L-Lysine. meso-2,6-Diaminoheptanedioate <=> L-Lysine + CO2 (R00451, EC 4.1.1.20). Catalysed by diaminopimelate decarboxylase: lysA (KDJ21_014345).

Further reactions:
N-Succinyl-2-L-amino-6-oxoheptanedioate <=> N-Succinyl-LL-2,6-diaminoheptanedioate. N-Succinyl-LL-2,6-diaminoheptanedioate + 2-Oxoglutarate <=> N-Succinyl-2-L-amino-6-oxoheptanedioate + L-Glutamate (R04475, EC 2.6.1.17). Catalysed by acetylornithine/N-succinyldiaminopimelate aminotransferase: KDJ21_000335.
2,3,4,5-Tetrahydrodipicolinate <=> LL-2,6-Diaminoheptanedioate. LL-2,6-Diaminoheptanedioate + 2-Oxoglutarate <=> 2,3,4,5-Tetrahydrodipicolinate + L-Glutamate + H2O (R07613, EC 2.6.1.83). Catalysed by LL-diaminopimelate aminotransferase: KDJ21_015860.
meso-2,6-Diaminoheptanedioate => UDP-N-acetylmuramoyl-L-alanyl-gamma-D-glutamyl-meso-2,6-diaminopimelate. ATP + UDP-N-acetylmuramoyl-L-alanyl-D-glutamate + meso-2,6-Diaminoheptanedioate <=> ADP + Orthophosphate + UDP-N-acetylmuramoyl-L-alanyl-gamma-D-glutamyl-meso-2,6-diaminopimelate (R02788, EC 6.3.2.13). Catalysed by UDP-N-acetylmuramoyl-L-alanyl-D-glutamate--2,6-diaminopimelate ligase: KDJ21_021730.
UDP-N-acetylmuramoyl-L-alanyl-gamma-D-glutamyl-meso-2,6-diaminopimelate => UDP-N-acetylmuramoyl-L-alanyl-D-glutamyl-6-carboxy-L-lysyl-D-alanyl-D-alanine. ATP + UDP-N-acetylmuramoyl-L-alanyl-gamma-D-glutamyl-meso-2,6-diaminopimelate + D-Alanyl-D-alanine <=> ADP + Orthophosphate + UDP-N-acetylmuramoyl-L-alanyl-D-glutamyl-6-carboxy-L-lysyl-D-alanyl-D-alanine (R04617, EC 6.3.2.10). Catalysed by UDP-N-acetylmuramoyl-tripeptide--D-alanyl-D-alanine ligase: KDJ21_003725.
L-Homoserine <=> L-Aspartate 4-semialdehyde. L-Homoserine + NAD+ <=> L-Aspartate 4-semialdehyde + NADH + H+ (R01773, EC 1.1.1.3). Catalysed by homoserine dehydrogenase: KDJ21_009995.
L-Homoserine <=> L-Aspartate 4-semialdehyde. L-Homoserine + NADP+ <=> L-Aspartate 4-semialdehyde + NADPH + H+ (R01775, EC 1.1.1.3). Catalysed by homoserine dehydrogenase: KDJ21_009995.

Compounds on the reference map, across all species:
Acetyl-CoA; 2-Oxoglutarate; L-Lysine; L-Aspartate; L-Homoserine; 2-Oxoadipate; L-Aspartate 4-semialdehyde; N6-(L-1,3-Dicarboxypropyl)-L-lysine; LL-2,6-Diaminoheptanedioate; meso-2,6-Diaminoheptanedioate; L-2-Aminoadipate; (R)-2-Hydroxybutane-1,2,4-tricarboxylate; 4-Phospho-L-aspartate; L-2-Amino-6-oxoheptanedioate; 2,3,4,5-Tetrahydrodipicolinate; (Z)-But-1-ene-1,2,4-tricarboxylate; L-2-Aminoadipate 6-semialdehyde; N6-Acetyl-LL-2,6-diaminoheptanedioate; N-Succinyl-LL-2,6-diaminoheptanedioate; N-Succinyl-2-L-amino-6-oxoheptanedioate; UDP-N-acetylmuramoyl-L-alanyl-gamma-D-glutamyl-meso-2,6-diaminopimelate; UDP-N-acetylmuramoyl-L-alanyl-D-glutamyl-6-carboxy-L-lysyl-D-alanyl-D-alanine; alpha-Aminoadipoyl-S-acyl enzyme; N-Acetyl-L-2-amino-6-oxopimelate; L-2-Aminoadipate adenylate; Homoisocitrate; L-Pyrrolysine; LysW-gamma-L-alpha-aminoadipate; LysW-gamma-L-alpha-aminoadipyl 6-phosphate; LysW-gamma-L-alpha-aminoadipate 6-semialdehyde; LysW-gamma-L-lysine; (2S,4S)-4-Hydroxy-2,3,4,5-tetrahydrodipicolinate; (2R,3R)-3-Methylornithine; (2R,3R)-3-Methylornithinyl-N6-lysine; (2R,3R)-3-Methylglutamyl-5-semialdehyde-N6-lysine

Modules complete in this genome:
Lysine biosynthesis, DAP aminotransferase pathway, aspartate => lysine (M00527)
Lysine biosynthesis, acetyl-DAP pathway, aspartate => lysine (M00525)

Related pathways:
Glycolysis / Gluconeogenesis; Citrate cycle (TCA cycle); Alanine, aspartate and glutamate metabolism; Glycine, serine and threonine metabolism; Lysine degradation; Peptidoglycan biosynthesis; Pyruvate metabolism
